Cell cycle - Caulobacter - Allostella humosa
KEGG pathway shum04112
Organism: Allostella humosa (Prokaryotes > Bacteria > Alphaproteobacteria > Allostella)
Genes are placed on KEGG's reference pathway by orthology. The organism may not use every step.
Class: Cellular Processes > Cell growth and death

Cell cycle progression of Caulobacter crescentus is implemented by an elaborate transcriptional regulatory network. During the life cycle, Caulobacter divides asymmetrically producing two distinct cell types with specialized development programs. The sessile stalked cell immediately initiates a new round of division cycle, whereas the motile swarmer cell remains in the G1 phase for a defined interval before differentiating into the stalked cell and entering into the S phase. The division process is centered around three master regulator proteins, DnaA, GcrA, and CtrA. DnaA and GcrA together drive the synthesis of proteins needed to complete DNA replication. CtrA controls the transcription of a diverse group of genes, which are required for essential morphological, metabolic, and cell cycle events.

Interactions and regulation (reference wiring, genes placed by orthology):
* dnaA induces expression of STHU_41790 [gcrA] and STHU_23240 [dnaB].
* STHU_41790 [gcrA] represses expression of STHU_23240 [dnaB].
* lon inhibits STHU_54750 [ccrM].

Genes:
* lon (STHU_27080): Lon protease [K01338; EC 3.4.21.53]
* clpP (STHU_27100): ATP-dependent Clp protease proteolytic subunit [K01358; EC 3.4.21.92]
* dnaA (STHU_00010): chromosomal replication initiator protein [K02313]
* STHU_23240: replicative DNA helicase [K02314; EC 5.6.2.3]
* STHU_05580: hypothetical protein [K02563; EC 2.4.1.227]
* murG (STHU_42600): UDP-N-acetylglucosamine--N-acetylmuramyl-(pentapeptide) pyrophosphoryl-undecaprenol N-acetylglucosamine transferase [K02563; EC 2.4.1.227]
* STHU_21610: pilus assembly protein Flp/PilA [K02651]
* ftsZ1 (STHU_42650): cell division protein FtsZ [K03531]
* clpX (STHU_27090): ATP-dependent Clp protease ATP-binding subunit ClpX [K03544]
* STHU_42590: cell division protein FtsW [K03588; EC 2.4.99.28]
* STHU_42630: cell division protein FtsQ [K03589]
* ftsA (STHU_42640): cell division protein FtsA [K03590]
* STHU_26700: regulator of sigma E protease [K11749; EC 3.4.24.-]
* STHU_54750: methyltransferase [K13581; EC 2.1.1.72]
* STHU_41790: GcrA cell cycle regulator [K13583]
* STHU_06410: hypothetical protein [K13587; EC 2.7.13.3]
